Acetoin degradation in Ornithinimicrobium ciconiae

Class: Ketone degradation. Proteins placed by automatic annotation (unreviewed entries).

Other members. Genes: FNH13_17290 (A0A516GED1)
